A KEGG organism pathway
Organism: Nannocystis punicea (Prokaryotes > Bacteria > Myxococcota > Nannocystis)
The steps and any description are KEGG's general ones. This genome's genes are matched to them by orthology.

Reactions
  L-Tyrosine => L-Tyrosyl-tRNA(Tyr). ATP + L-Tyrosine + tRNA(Tyr) <=> AMP + Diphosphate + L-Tyrosyl-tRNA(Tyr) (R02918, EC 6.1.1.1). Catalysed by tyrosyl-tRNA synthetase: tyrS (O0S08_25390).
  L-Alanine => L-Alanyl-tRNA. ATP + L-Alanine + tRNA(Ala) <=> AMP + Diphosphate + L-Alanyl-tRNA (R03038, EC 6.1.1.7). Catalysed by alanyl-tRNA synthetase: alaS (O0S08_43535).
  L-Asparagine => L-Asparaginyl-tRNA(Asn). ATP + L-Asparagine + tRNA(Asn) <=> AMP + Diphosphate + L-Asparaginyl-tRNA(Asn) (R03648, EC 6.1.1.22). Catalysed by asparaginyl-tRNA synthetase: asnS (O0S08_48460).
  L-Asparaginyl-tRNA(Asn) => L-Aspartyl-tRNA(Asn). L-Asparaginyl-tRNA(Asn) + L-Glutamate + Orthophosphate + ADP <=> L-Aspartyl-tRNA(Asn) + L-Glutamine + ATP + H2O (R04212, EC 6.3.5.6). Catalysed by aspartyl-tRNA(Asn)/glutamyl-tRNA(Gln) amidotransferase subunit B: gatB (O0S08_38100).
  L-Cysteine => L-Cysteinyl-tRNA(Cys). ATP + L-Cysteine + tRNA(Cys) <=> AMP + Diphosphate + L-Cysteinyl-tRNA(Cys) (R03650, EC 6.1.1.16). Catalysed by cysteinyl-tRNA synthetase: cysS (O0S08_50265).
  L-Glutamine => Glutaminyl-tRNA. ATP + L-Glutamine + tRNA(Gln) <=> AMP + Diphosphate + Glutaminyl-tRNA (R03652, EC 6.1.1.18). Catalysed by glutaminyl-tRNA synthetase: O0S08_39765.
  Glutaminyl-tRNA => L-Glutamyl-tRNA(Gln). Glutaminyl-tRNA + L-Glutamate + Orthophosphate + ADP <=> L-Glutamyl-tRNA(Gln) + L-Glutamine + ATP + H2O (R03905, EC 6.3.5.7). Catalysed by aspartyl-tRNA(Asn)/glutamyl-tRNA(Gln) amidotransferase subunit B: gatB.
  Glycine => Glycyl-tRNA(Gly). ATP + Glycine + tRNA(Gly) <=> AMP + Diphosphate + Glycyl-tRNA(Gly) (R03654, EC 6.1.1.14). Catalysed by glycyl-tRNA synthetase: O0S08_07350.
  L-Isoleucine => L-Isoleucyl-tRNA(Ile). ATP + L-Isoleucine + tRNA(Ile) <=> AMP + Diphosphate + L-Isoleucyl-tRNA(Ile) (R03656, EC 6.1.1.5). Catalysed by isoleucyl-tRNA synthetase: ileS (O0S08_00750).
  L-Leucine => L-Leucyl-tRNA. ATP + L-Leucine + tRNA(Leu) <=> AMP + Diphosphate + L-Leucyl-tRNA (R03657, EC 6.1.1.4). Catalysed by leucyl-tRNA synthetase: leuS (O0S08_08405).
  L-Lysine => L-Lysyl-tRNA. ATP + L-Lysine + tRNA(Lys) <=> AMP + Diphosphate + L-Lysyl-tRNA (R03658, EC 6.1.1.6). Catalysed by lysyl-tRNA synthetase, class I: lysS (O0S08_48800).
  L-Methionine => L-Methionyl-tRNA. ATP + L-Methionine + tRNA(Met) <=> AMP + Diphosphate + L-Methionyl-tRNA (R03659, EC 6.1.1.10). Catalysed by methionyl-tRNA synthetase: metG (O0S08_19355).
  L-Methionyl-tRNA + 10-Formyltetrahydrofolate <=> Tetrahydrofolate + N-Formylmethionyl-tRNA (R03940, EC 2.1.2.9). Catalysed by methionyl-tRNA formyltransferase: fmt (O0S08_43200).
  L-Phenylalanine => L-Phenylalanyl-tRNA(Phe). ATP + L-Phenylalanine + tRNA(Phe) <=> AMP + Diphosphate + L-Phenylalanyl-tRNA(Phe) (R03660, EC 6.1.1.20). Catalysed by phenylalanyl-tRNA synthetase alpha chain: pheS (O0S08_22910).
  L-Proline => L-Prolyl-tRNA(Pro). ATP + L-Proline + tRNA(Pro) <=> AMP + Diphosphate + L-Prolyl-tRNA(Pro) (R03661, EC 6.1.1.15). Catalysed by prolyl-tRNA synthetase: proS (O0S08_21885).
  L-Serine => L-Seryl-tRNA(Ser). ATP + L-Serine + tRNA(Ser) <=> AMP + Diphosphate + L-Seryl-tRNA(Ser) (R03662, EC 6.1.1.11). Catalysed by seryl-tRNA synthetase: serS (O0S08_20005).
  L-Threonine => L-Threonyl-tRNA(Thr). ATP + L-Threonine + tRNA(Thr) <=> AMP + Diphosphate + L-Threonyl-tRNA(Thr) (R03663, EC 6.1.1.3). Catalysed by threonyl-tRNA synthetase: thrS (O0S08_18460), thrS (O0S08_22930).
  L-Tryptophan => L-Tryptophanyl-tRNA(Trp). ATP + L-Tryptophan + tRNA(Trp) <=> AMP + Diphosphate + L-Tryptophanyl-tRNA(Trp) (R03664, EC 6.1.1.2). Catalysed by tryptophanyl-tRNA synthetase: trpS (O0S08_20000), trpS (O0S08_25645).
  L-Valine => L-Valyl-tRNA(Val). ATP + L-Valine + tRNA(Val) <=> AMP + Diphosphate + L-Valyl-tRNA(Val) (R03665, EC 6.1.1.9). Catalysed by valyl-tRNA synthetase: O0S08_19825.
  L-Aspartate => L-Aspartyl-tRNA(Asp). tRNA(Asp) + L-Aspartate + ATP <=> L-Aspartyl-tRNA(Asp) + Diphosphate + AMP (R05577, EC 6.1.1.12). Catalysed by aspartyl-tRNA synthetase: aspS (O0S08_22485).
  L-Glutamate => L-Glutamyl-tRNA(Glu). tRNA(Glu) + L-Glutamate + ATP <=> L-Glutamyl-tRNA(Glu) + Diphosphate + AMP (R05578, EC 6.1.1.17). Catalysed by glutamyl-tRNA synthetase: gltX (O0S08_21715), gluQRS (O0S08_22585).
  L-Serine => L-Seryl-tRNA(Sec). ATP + L-Serine + tRNA(Sec) <=> AMP + Diphosphate + L-Seryl-tRNA(Sec) (R08218, EC 6.1.1.11). Catalysed by seryl-tRNA synthetase: serS.
  L-Seryl-tRNA(Sec) => L-Selenocysteinyl-tRNA(Sec). L-Seryl-tRNA(Sec) + Selenophosphoric acid <=> L-Selenocysteinyl-tRNA(Sec) + Orthophosphate (R08219, EC 2.9.1.1). Catalysed by L-seryl-tRNA(Ser) seleniumtransferase: selA (O0S08_08875).

Other genes on the map
  O0S08_15130: tRNA-Pro [K14232]

Name of this pathway: Aminoacyl-tRNA biosynthesis - Nannocystis punicea
KEGG pathway nann00970
Class: Genetic Information Processing > Translation
